Ergothioneine biosynthesis in Nonomuraea terrae

Class: Amino-acid biosynthesis. Proteins placed by automatic annotation (unreviewed entries).

Member: glutamate--cysteine ligase (EC 6.3.2.2). Genes: egtA (E1286_32295, A0A4R4YCY6)
  L-cysteine + L-glutamate + ATP = gamma-L-glutamyl-L-cysteine + ADP + phosphate + H(+) [RHEA:13285]
Member: L-histidine N(alpha)-methyltransferase (EC 2.1.1.44). Genes: egtD (E1286_32310, A0A4R4YEP1)
  L-histidine + 3 S-adenosyl-L-methionine = hercynine + 3 S-adenosyl-L-homocysteine + 3 H(+) [RHEA:38471]
Member: gamma-glutamyl hercynylcysteine S-oxide synthase (EC 1.14.99.50). Genes: egtB (E1286_32300, A0A4R4YC73)
  gamma-L-glutamyl-L-cysteine + hercynine + O2 = gamma-L-glutamyl-hercynylcysteine S-oxide + H2O [RHEA:42672]
Member: gamma-glutamyl hercynylcysteine S-oxide hydrolase (EC 3.5.1.118). Genes: egtC (E1286_32305, A0A4R4YAU4)
  gamma-L-glutamyl-hercynylcysteine S-oxide + H2O = S-(hercyn-2-yl)-L-cysteine S-oxide + L-glutamate [RHEA:42684]
